Organism: Marchantia polymorpha
Source: MapMan bin assignment (PLAZA 5.0)

Genes assigned to this bin (1):
- Mapoly0062s0076

MapMan bin: Protein biosynthesis > organelle machinery > mitochondrial ribosome > large ribosomal subunit proteome > component mtRPL1
Identifier: 17.7.1.1.1
Parent bin: Protein biosynthesis > organelle machinery > mitochondrial ribosome > large ribosomal subunit proteome
